# Fndc3b
Organism: Mus musculus (translated from human by orthology)
Identifier: A0A0R4J0H8

Regulation collected from pathway and interaction resources:
1. Foxp3 (Forkhead box protein P3) regulates transcription of Fndc3b [HTRIdb; PMID 20554955]
2. Gata3 (Trans-acting T-cell-specific transcription factor GATA-3) induces transcription of Fndc3b [DoRothEA-A, HTRI, HTRIdb, PAZAR, ReMap, DoRothEA confidence A; PMID 19559773]
3. Binding partners, no direction known: Tox4 [HuRI, IntAct; PMID 25416956, 32296183]; Trip13 [HuRI, IntAct; PMID 25416956, 32296183]